Prostaglandin biosynthesis in Mus caroli
Subsystem of 10089 (GEMsforTrophicLevels), a genome-scale metabolic model of Mus caroli. It holds 66 reactions and 42 genes.

1. Prostaglandin-Endoperoxide Synthase, EC 1.14.99.1
   arachidonate + 2 O2 => prostaglandin G2  (endoplasmic reticulum)
   Genes: LOC110292340 or Ptgs1
   Evidence: PMID 4521806, 4776443

2. Prostaglandin-Endoperoxide Synthase, EC 1.14.99.1
   2 H+ + prostaglandin G2 => H2O + prostaglandin H2  (endoplasmic reticulum)
   Genes: LOC110292340 or Ptgs1
   Evidence: PMID 4514999

3. HMR_1308, EC 5.3.99.4
   prostaglandin H2 => prostaglandin I2  (endoplasmic reticulum)
   Genes: Ptgis
   Evidence: PMID 15115769

4. HMR_1310
   6-oxo-prostaglandin F1alpha <=> H2O + prostaglandin I2  (endoplasmic reticulum)
   Evidence: PMID 10534257

5. HMR_1313, EC 5.3.99.5
   prostaglandin H2 => thromboxane A2  (endoplasmic reticulum)
   Genes: Tbxas1
   Evidence: PMID 7925341, 11465543

6. HMR 1315
   H2O + thromboxane A2 <=> thromboxane B2  (endoplasmic reticulum)

7. NAD Dependent 11-Hydroxythromboxane B2 Dehydrogenase
   11-dehydro-thromboxane B2 + H+ + NADH <=> NAD+ + thromboxane B2  (cytosol)

8. HMR_1319
   6-oxo-prostaglandin E1 + H+ + NADH <=> 6-oxo-prostaglandin F1alpha + NAD+  (cytosol)

9. HMR 1318
   6-oxo-prostaglandin F1alpha <=> H2O + prostaglandin I2  (cytosol)

10. HMR_1320
   6-oxo-prostaglandin F1alpha + 2 H+ + 2 NADH <=> H2O + 2 NAD+ + prostaglandin F1alpha  (cytosol)

11. HMR 1321, EC 4.2.1.-
   H2O + prostaglandin A2 <=> prostaglandin E2  (cytosol)
   Genes: Scarf2
   Evidence: PMID 10200320, 234423

12. HMR_1324
   H2O + prostaglandin B2 <=> prostaglandin E2  (cytosol)
   Evidence: PMID 11447235

13. HMR_1341, EC 3.1.-.-
   H2O + prostaglandin-PGE2-glyceryl ester <=> glycerol + H+ + prostaglandin E2  (cytosol)
   Evidence: PMID 11447235

14. HMR_1342, EC 3.1.-.-
   H2O + prostaglandin-PGE2-1-glyceryl ester <=> glycerol + H+ + prostaglandin E2  (cytosol)
   Evidence: PMID 11447235

15. HMR_1343, EC 3.1.-.-
   H2O + prostaglandin-PGE2-3-glyceryl ester <=> glycerol + H+ + prostaglandin E2  (cytosol)
   Evidence: PMID 11447235

16. HMR_1347, EC 3.5.1.99
   2-arachidonoylglycerol + H2O <=> arachidonate + glycerol + H+  (cytosol)
   Genes: Faah
   Evidence: PMID 12023533, 11585048

17. HMR_1346, EC 3.5.1.99
   arachidonate + ethanolamine => anandamide + H2O  (cytosol)
   Genes: Faah
   Evidence: PMID 11585048, 12023533, 12060782

18. HMR_1355
   arachidonate + O2 => 8-peroxy-(5Z,9E,11Z,14Z)-eicosatetraenoate + H+  (cytosol)
   Evidence: PMID 2123555

19. HMR_1356
   8-peroxy-(5Z,9E,11Z,14Z)-eicosatetraenoate + ascorbate + O2 => 5,9-cyclo-6,8-cycloperoxy-12-hydroperoxy-(10E,14Z)-eicosadienoate + monodehydroascorbate  (cytosol)
   Evidence: PMID 2123555

20. HMR_1357
   5,9-cyclo-6,8-cycloperoxy-12-hydroperoxy-(10E,14Z)-eicosadienoate + 2 ascorbate => 5,9-cyclo-6,8,12-trihydroxy-(10E,14Z)-eicosadienoic acid + 2 dehydroascorbic acid + H2O  (cytosol)
   Evidence: PMID 2123555

21. HMR_1358
   arachidonate + O2- => 9-peroxy-(5Z,7E,11Z,14Z)-eicosatetraenoate + H+  (cytosol)
   Evidence: PMID 2123555

22. HMR_1359
   9-peroxy-(5Z,7E,11Z,14Z)-eicosatetraenoate + ascorbate + O2 => 9,11-cycloperoxy-5-hydroperoxy-(6E,14Z)-eicosadienoate + monodehydroascorbate  (cytosol)
   Evidence: PMID 2123555

23. HMR_1360
   9,11-cycloperoxy-5-hydroperoxy-(6E,14Z)-eicosadienoate + 2 ascorbate => 5,9,11-trihydroxyprosta-(6E,14Z)-dien-1-oate + 2 dehydroascorbic acid + H2O  (cytosol)
   Evidence: PMID 2123555

24. HMR_1361
   arachidonate + O2- => 11-peroxy-(5Z,8Z,12E,14Z)-eicosatetraenoate + H+  (cytosol)
   Evidence: PMID 2123555

25. HMR_1362
   11-peroxy-(5Z,8Z,12E,14Z)-eicosatetraenoate + ascorbate + O2 => 9,11-cycloperoxy-15-hydroperoxy-(5Z,13E)-eicosadienoate + monodehydroascorbate  (cytosol)
   Evidence: PMID 2123555

26. HMR_1363
   9,11,15-trihydroxyprosta-(5Z,13E)-dien-1-oate + H2O <=> 9,11-cycloperoxy-15-hydroperoxy-(5Z,13E)-eicosadienoate + 4 H+  (cytosol)
   Evidence: PMID 2123555

27. HMR_1364
   arachidonate + O2- => 12-peroxy-(5Z,8Z,10E,14Z)-eicosatetraenoate + H+  (cytosol)
   Evidence: PMID 2123555

28. HMR_1365
   12-peroxy-(5Z,8Z,10E,14Z)-eicosatetraenoate + ascorbate + O2 => 11,15-cyclo-12,14-cycloperoxy-8-hydroperoxy-(5Z,9E)-eicosadienoate + monodehydroascorbate  (cytosol)
   Evidence: PMID 2123555

29. HMR_1366
   11,15-cyclo-12,14-cycloperoxy-8-hydroperoxy-(5Z,9E)-eicosadienoate + 4 H+ <=> 11,15-cyclo-8,12,14-trihydroxy-(5Z,9E)-eicosadienoic acid + H2O  (cytosol)
   Evidence: PMID 2123555

30. HMR_1322, EC 5.3.-.-
   prostaglandin A2 <=> prostaglandin C2  (cytosol)
   Evidence: PMID 234423

31. HMR_1323, EC 5.3.3.9
   prostaglandin B2 <=> prostaglandin C2  (cytosol)
   Evidence: PMID 234423

32. HMR_1328
   15-keto-prostaglandin F2alpha + H+ + NADH <=> NAD+ + prostaglandin F2alpha  (cytosol)

33. HMR_1327, EC 1.1.1.184, 1.1.1.189
   NADP+ + prostaglandin F2alpha => H+ + NADPH + prostaglandin E2  (cytosol)
   Genes: LOC110309271 or LOC110311495 or Cbr3

34. HMR_1333
   H2O + prostaglandin J2 <=> prostaglandin D2  (endoplasmic reticulum)
   Evidence: PMID 9755286, 10200320, 11786541, 8521498

35. HMR_1335
   delta-12-prostaglandin J2 + H2O <=> prostaglandin D2  (endoplasmic reticulum)
   Evidence: PMID 9755286

36. HMR_1334
   15-deoxy-PGD2 + H2O <=> prostaglandin D2  (cytosol)
   Evidence: PMID 8521498, 11786541

37. HMR 1332
   H2O + prostaglandin J2 <=> prostaglandin D2  (cytosol)
   Evidence: PMID 9755286, 10200320, 11786541, 8521498

38. HMR_1336
   15-dehydro-prostaglandin D2 + H+ + NADPH <=> NADP+ + prostaglandin D2  (cytosol)

39. HMR_1338
   15-deoxy-delta-12,14-PGD2 + H2O <=> prostaglandin D2  (cytosol)

40. HMR_1383
   9-deoxy-delta12-PGD2 + H2O <=> 2 H+ + prostaglandin D2  (cytosol)
   Evidence: PMID 9755286

41. HMR_1337
   13,14-dihydro-15-keto-PGD2 <=> 15-dehydro-prostaglandin D2 + 2 H+  (cytosol)

42. HMR_1339, EC 5.3.99.5
   12(S)-HHT + H+ + malonic-dialdehyde <=> prostaglandin H2  (cytosol)
   Genes: Tbxas1
   Evidence: PMID 6812567, 6440597, 11097184

43. HMR_1312, EC 5.3.99.3
   prostaglandin H2 => prostaglandin E2  (cytosol)
   Genes: Ptges or Ptges2
   Evidence: PMID 10922363

44. HMR_1330, EC 5.3.99.2
   prostaglandin H2 => prostaglandin D2  (cytosol)
   Genes: Ptgds or MGP_CAROLIEiJ_G0028459

45. HMR_1344, EC 1.1.1.141
   15-oxo-prostaglandin E2-glyceryl ester + H+ + NADPH <=> NADP+ + prostaglandin-PGE2-glyceryl ester  (cytosol)
   Genes: Hpgd

46. HMR_1345
   H2O + prostaglandin-PGB2-glyceryl ester <=> prostaglandin-PGE2-glyceryl ester  (cytosol)
   Evidence: PMID 11447235

47. HMR_1352, EC 3.1.3.4
   1-lyso-2-arachidonoyl-phosphatidate + H2O <=> 2-arachidonoylglycerol + Pi  (cytosol)
   Genes: Plpp2 or Plppr3 or Lpin1 or Plpp1 or Lpin2 or Lpin3 or Plppr4 or Plpp3 or Plpp4 or Plpp5 or Plppr2
   Evidence: PMID 11641243

48. HMR_1350, EC 1.14.99.1
   2-arachidonoylglycerol + O2 => 12-hydroperoxyeicosatetraenoate-glyceryl-ester  (cytosol)
   Genes: LOC110292340 or Ptgs1
   Evidence: PMID 12244105

49. HMR_1370, EC 2.5.1.18
   GSH + prostaglandin A2 <=> S-(PGA2)-glutathione  (cytosol)
   Genes: Mgst3 or Gstt2b or Gstz1 or MGP_CAROLIEiJ_G0022484 or MGP_CAROLIEiJ_G0022485 or Gsto1 or LOC110285529 or Ptges or Mgst2 or Gstm3 or LOC110291410 or LOC110291412 or LOC110291415 or Gstm4 or Gstk1 or MGP_CAROLIEiJ_G0028459 or Mgst1
   Evidence: PMID 9755286

50. HMR_1374
   15-deoxy-delta-12,14-PGJ2 + H2O <=> delta-12-prostaglandin J2  (cytosol)

51. HMR 1373
   delta-12-prostaglandin J2 <=> prostaglandin J2  (cytosol)

52. HMR_1367, EC 1.1.1.188, 2.5.1.18
   GSH + prostaglandin J2 <=> S-(PGJ2)-glutathione  (cytosol)
   Genes: Mgst3 or Gstt2b or Gstz1 or MGP_CAROLIEiJ_G0022484 or MGP_CAROLIEiJ_G0022485 or Gsto1 or LOC110285529 or Ptges or Mgst2 or Gstm3 or LOC110291410 or LOC110291412 or LOC110291415 or Gstm4 or Gstk1 or MGP_CAROLIEiJ_G0028459 or Mgst1
   Evidence: PMID 9755286

53. HMR_1375
   15-deoxy-prostaglandin J2 + H2O <=> prostaglandin J2  (cytosol)
   Evidence: PMID 10200320, 8521498, 11786541

54. HMR_1376
   15-deoxy-prostaglandin J2 + H2O <=> delta-12-prostaglandin J2  (cytosol)
   Evidence: PMID 11786541, 8521498

55. HMR_1379, EC 2.5.1.18
   delta-12-prostaglandin J2 + GSH <=> S-(9-deoxy-delta9,12-PGD2)-glutathione  (cytosol)
   Genes: Mgst3 or Gstt2b or Gstz1 or MGP_CAROLIEiJ_G0022484 or MGP_CAROLIEiJ_G0022485 or Gsto1 or LOC110285529 or Ptges or Mgst2 or Gstm3 or LOC110291410 or LOC110291412 or LOC110291415 or Gstm4 or Gstk1 or MGP_CAROLIEiJ_G0028459 or Mgst1
   Evidence: PMID 9755286

56. HMR_1384, EC 2.5.1.18
   9-deoxy-delta12-PGD2 + GSH <=> S-(9-deoxy-delta12-PGD2)-glutathione  (cytosol)
   Genes: Mgst3 or Gstt2b or Gstz1 or MGP_CAROLIEiJ_G0022484 or MGP_CAROLIEiJ_G0022485 or Gsto1 or LOC110285529 or Ptges or Mgst2 or Gstm3 or LOC110291410 or LOC110291412 or LOC110291415 or Gstm4 or Gstk1 or MGP_CAROLIEiJ_G0028459 or Mgst1
   Evidence: PMID 9755286

57. Arachidonate 15-Lipoxygenase, EC 1.13.11.33
   dihomo-gamma-linolenate + O2 => 15-HpETrE  (cytosol)
   Genes: Alox15b or Alox15

58. HMR_1389
   15(S)-HETrE + H2O <=> 15-HpETrE + 2 H+  (cytosol)
   Evidence: PMID 10617998, 1329675

59. Prostaglandin-Endoperoxide Synthase, EC 1.14.99.1
   dihomo-gamma-linolenate + 2 O2 => prostaglandin G1  (cytosol)
   Genes: LOC110292340 or Ptgs1
   Evidence: PMID 9115911, 9732298

60. HMR_1391, EC 1.14.99.1
   dihomo-gamma-linolenate + 2 O2 => prostaglandin G1  (endoplasmic reticulum)
   Genes: LOC110292340 or Ptgs1
   Evidence: PMID 9115911, 9732298

61. HMR_1393, EC 1.14.99.1
   2 H+ + prostaglandin G1 <=> H2O + prostaglandin H1  (endoplasmic reticulum)
   Genes: LOC110292340 or Ptgs1

62. HMR_1395, EC 4.2.1.-
   H2O + prostaglandin A1 <=> prostaglandin E1  (cytosol)
   Genes: Scarf2
   Evidence: PMID 234423

63. HMR_1394, EC 5.3.99.3
   prostaglandin E1 <=> prostaglandin H1  (cytosol)
   Genes: Ptges or Ptges2
   Evidence: PMID 9732298, 9115911

64. HMR_1398, EC 2.5.1.18
   GSH + prostaglandin A1 <=> S-(PGA1)-glutathione  (cytosol)
   Genes: Mgst3 or Gstt2b or Gstz1 or MGP_CAROLIEiJ_G0022484 or MGP_CAROLIEiJ_G0022485 or Gsto1 or LOC110285529 or Ptges or Mgst2 or Gstm3 or LOC110291410 or LOC110291412 or LOC110291415 or Gstm4 or Gstk1 or MGP_CAROLIEiJ_G0028459 or Mgst1
   Evidence: PMID 9755286

65. HMR_1401, EC 5.3.3.9
   prostaglandin A1 <=> prostaglandin C1  (cytosol)
   Evidence: PMID 234423

66. HMR_1402, EC 5.3.3.9
   prostaglandin B1 <=> prostaglandin C1  (cytosol)
   Evidence: PMID 234423